Organism: Rhinocladiella mackenziei CBS 650.93. Proteins placed by automatic annotation (unreviewed entries).

Member: adenylyl-sulfate kinase (EC 2.7.1.25); sulfate adenylyltransferase (EC 2.7.7.4). Genes: MET3 (Z518_05590, A0A0D2J6N8)
  adenosine 5'-phosphosulfate + ATP = 3'-phosphoadenylyl sulfate + ADP + H(+) [RHEA:24152]
  sulfate + ATP + H(+) = adenosine 5'-phosphosulfate + diphosphate [RHEA:18133]

Pathway: sulfate assimilation (sulfur metabolism) in Rhinocladiella mackenziei CBS 650.93.
